Organism: Syntrophotalea acetylenivorans. Proteins placed by automatic annotation (unreviewed entries).

Sub-pathway: L-seryl-tRNA(Sec) from L-serine and tRNA(Sec)
Step 1 of 1: serine--tRNA ligase (EC 6.1.1.11). Genes: serS (A7E78_11940, A0A1L3GRB7)
  tRNA(Ser) + L-serine + ATP = L-seryl-tRNA(Ser) + AMP + diphosphate + H(+) [RHEA:12292]
  tRNA(Sec) + L-serine + ATP = L-seryl-tRNA(Sec) + AMP + diphosphate + H(+) [RHEA:42580]

Sub-pathway: selenocysteinyl-tRNA(Sec) from L-seryl-tRNA(Sec) (bacterial route)
Step 1 of 1: L-seryl-tRNA(Sec) selenium transferase (EC 2.9.1.1). Genes: selA (A7E78_06720, A0A1L3GPF8)
  L-seryl-tRNA(Sec) + selenophosphate + H(+) = L-selenocysteinyl-tRNA(Sec) + phosphate [RHEA:22728]

Pathway: selenocysteinyl-tRNA(Sec) biosynthesis (aminoacyl-trna biosynthesis) in Syntrophotalea acetylenivorans.
